# Lysosome - Archangium violaceum
KEGG pathway avm04142
Organism: Archangium violaceum (Prokaryotes > Bacteria > Myxococcota > Archangium)
Derived from the reference map by orthology, which does not show that the pathway is active here.
Class: Cellular Processes > Transport and catabolism

[Genes]
  JQX13_47990: RICIN domain-containing protein [K01201; EC 3.2.1.45]
  JQX13_32140: carbohydate-binding domain-containing protein [K12373; EC 3.2.1.52]
  JQX13_28905: glycoside hydrolase family 2 protein [K01192; EC 3.2.1.25]
